Transferases: transferring aldehyde or ketonic groups (EC 2.2) in the metabolic network seed_Seed107806_1 of Buchnera aphidicola subsp. Acyrthosiphon pisum (strain APS) (Acyrthosiphon pisum symbiotic bacterium)

- (S)-2-Aceto-2-hydroxybutanoate pyruvate-lyase (carboxylating) (rxn03194): 2-oxobutanoate + 2-(1-hydroxyethyl)thiamine diphosphate <=> thiamine diphosphate + (S)-2-ethyl-2-hydroxy-3-oxobutanoate [cytoplasm]. Genes: peg.223 and peg.224. EC 2.2.1.6
- Sedoheptulose-7-phosphate:D-glyceraldehyde-3-phosphate glycolaldehyde transferase (rxn01200): alpha-D-ribofuranose 5-phosphate + D-xylulose 5-phosphate <=> D-glyceraldehyde 3-phosphate + 2 H(+) + D-sedoheptulose 7-phosphate [cytoplasm]. Genes: peg.95. EC 2.2.1.1
- 2-Acetolactate pyruvate-lyase (carboxylating) (rxn02185): (2S)-2-acetolactate + thiamine diphosphate <=> 2-(1-hydroxyethyl)thiamine diphosphate + pyruvate [cytoplasm]. Genes: peg.223 and peg.224. EC 2.2.1.6
- D-Fructose 6-phosphate:D-glyceraldehyde-3-phosphate glycolaldehyde transferase (rxn00785): beta-D-fructose 6-phosphate + D-glyceraldehyde 3-phosphate <=> D-xylulose 5-phosphate + D-erythrose 4-phosphate [cytoplasm]. Genes: peg.95. EC 2.2.1.1
- sedoheptulose-7-phosphate:D-glyceraldehyde-3-phosphate glyceronetransferase (rxn01333): beta-D-fructose 6-phosphate + D-erythrose 4-phosphate <=> D-glyceraldehyde 3-phosphate + D-sedoheptulose 7-phosphate [cytoplasm]. Genes: peg.94. EC 2.2.1.2
- 1-Deoxy-D-xylulose-5-phosphate pyruvate-lyase (carboxylating) (rxn03909): D-glyceraldehyde 3-phosphate + H(+) + pyruvate => CO2 + 1-deoxy-D-xylulose 5-phosphate [cytoplasm]. Genes: peg.443. EC 2.2.1.7
